Organism: Kryptolebias marmoratus. Proteins placed by automatic annotation (unreviewed entries).

Sub-pathway: GDP-L-fucose from GDP-alpha-D-mannose
Step 1 of 2: GDP-mannose 4,6-dehydratase (EC 4.2.1.47). Genes: ENSKMAG00000011393.1 (A0A3Q3FRH8)
  GDP-alpha-D-mannose = GDP-4-dehydro-alpha-D-rhamnose + H2O [RHEA:23820]

Not placed at a step:
Other members. Genes: ENSKMAG00000011559.1 (A0A3Q3AVD3)

Pathway: GDP-L-fucose biosynthesis via de novo pathway (nucleotide-sugar biosynthesis) in Kryptolebias marmoratus.
